One subsystem of Gut microbiome atlas model msp_1206, a genome-scale metabolic model of unclassified Clostridiales 2 (metagenomic species pangenome msp_1206): 32 reactions.
The model file names no subsystems; reactions are grouped by the subsystem or pathway that their identifiers have in BiGG, VMH, KEGG or MetaCyc, so a group may be only a fragment of its pathway.

1. S-Adenosyl-L-homocysteine homocysteinylribohydrolase, EC 3.2.2.9
   H2O + S-Adenosyl-homocysteine <=> Adenine + S-Ribosylhomocysteine  (cytosol)

2. Methylthioadenosine methylthioribohydrolase, EC 3.2.2.16, 3.2.2.9
   H2O + 5-Methylthioadenosine <=> Adenine + 5-Methylthio-D-ribose  (cytosol)

3. 5'-Methylthioadenosine:orthophosphate, EC 2.4.2.28
   Phosphate + H+ + 5-Methylthioadenosine <=> Adenine + methylthioribose-1-phosphate  (cytosol)

4. 5-Methylthio-5-deoxy-D-ribose-1-phosphate ketol-isomerase, EC 5.3.1.23
   methylthioribose-1-phosphate <=> methylthioribulose-1-phosphate  (cytosol)

5. S-Methyl-5-thio-D-ribulose-1-phosphate hydro-lyase, EC 4.2.1.109
   methylthioribulose-1-phosphate => H2O + 2,3-diketo5-methylthio-1-phosphopentane  (cytosol)

6. 2,3-diketo-5-methylthiopentyl-1-phosphate enolase, EC 3.1.3.77
   2,3-diketo5-methylthio-1-phosphopentane <=> H+ + 2-Hydroxy-3-keto-5-methylthiopentenyl-1-phosphate  (cytosol)

7. 2-hydroxy-3-keto-5-methylthiopentenyl-1-phosphate phophatase, EC 3.1.3.77
   H2O + 2-Hydroxy-3-keto-5-methylthiopentenyl-1-phosphate => Phosphate + H+ + 1,2-dihydroxy-3-keto-5-methylthiopentene  (cytosol)

8. 1,2-dihydroxy-5-(methylthio)pent-1-en-3-one:oxygen oxidoreductase, EC 1.13.11.54
   O2 + 1,2-dihydroxy-3-keto-5-methylthiopentene => Formate + H+ + 4-methylthio 2-oxobutyrate  (cytosol)

9. 2-keto-4-methylthiobutyrate transamination, EC 2.6.1.5, 2.6.1.57
   L-Glutamate + 4-methylthio 2-oxobutyrate <=> 2-Oxoglutarate + L-Methionine  (cytosol)

10. L-Cysteine:2-oxoglutarate aminotransferase, EC 2.6.1.3, 2.6.1.1
   2-Oxoglutarate + L-Cysteine <=> L-Glutamate + Mercaptopyruvate  (cytosol)

11. L-Cysteate:2-oxoglutarate aminotransferase, EC 2.6.1.1
   2-Oxoglutarate + L-Cysteate <=> L-Glutamate + 3-Sulfopyruvate  (cytosol)

12. 3-Sulfino-L-alanine:2-oxoglutarate aminotransferase, EC 2.6.1.1
   L-Glutamate + 3-Sulfinopyruvate => 2-Oxoglutarate + 3-Sulfinoalanine  (cytosol)

13. ATP:L-methione S-adenosyltransferase, EC 2.5.1.6
   H2O + ATP + L-Methionine <=> Phosphate + PPi + S-Adenosyl-L-methionine  (cytosol)

14. S-Adenosyl-L-methionine carboxy-lyase, EC 4.1.1.50
   S-Adenosyl-L-methionine + H+ => CO2 + S-Adenosylmethioninamine  (cytosol)

15. S-Adenosylmethioninamine:putrescine 3-aminopropyltransferase, EC 2.5.1.16
   Putrescine + S-Adenosylmethioninamine => H+ + 5-Methylthioadenosine + Spermidine  (cytosol)

16. S-Adenosylmethioninamine:putrescine 3-aminopropyltransferase, EC 2.5.1.16, 2.5.1.22
   Spermidine + S-Adenosylmethioninamine => H+ + 5-Methylthioadenosine + Spermine  (cytosol)

17. L-Methionine methanethiol-lyase (deaminating), EC 4.4.1.11
   H2O + L-Methionine <=> NH3 + 2-Oxobutyrate + MTTL  (cytosol)

18. L-Serine hydro-lyase (deaminating), EC 4.3.1.17
   L-Serine <=> H2O + Dehydroalanine  (cytosol)

19. Acetyl-CoA:L-homoserine O-acetyltransferase, EC 2.3.1.31
   Acetyl-CoA + L-Homoserine => CoA + O-Acetyl-L-homoserine  (cytosol)

20. O-Acetyl-L-homoserine acetate-lyase (adding methanethiol), EC 2.5.1.49, 4.2.99.8, 4.2.99.10
   H2S + O-Acetyl-L-homoserine => Acetate + H+ + Homocysteine  (cytosol)

21. O-Acetyl-L-homoserine succinate-lyase (adding cysteine), EC 2.5.1.49, 4.2.99.9
   L-Cysteine + O-Acetyl-L-homoserine <=> Acetate + Cystathionine  (cytosol)

22. 5-Methyltetrahydrofolate:L-homocysteine S-methyltransferase, EC 2.1.1.13, 2.1.1.14
   5-Methyltetrahydrofolate + Homocysteine => L-Methionine + Tetrahydrofolate  (cytosol)

23. 5-Methyltetrahydropteroyltri-L-glutamate:L-homocysteine, EC 2.1.1.14
   5-Methyltetrahydropteroyltri-L-glutamate + Homocysteine => L-Methionine + Tetrahydropteroyltri-L-glutamate  (cytosol)

24. O-Acetyl-L-homoserine acetate-lyase (adding methanethiol), EC 2.5.1.49
   H2S2O3 + O-Acetyl-L-homoserine + trdrd => Acetate + Sulfite + Homocysteine + trdox  (cytosol)

25. Succinyl-CoA:L-homoserine O-succinyltransferase, EC 2.3.1.46
   Succinyl-CoA + L-Homoserine => CoA + O-Succinyl-L-homoserine  (cytosol)

26. O-Succinyl-L-homoserine succinate-lyase (adding cysteine), EC 2.5.1.48, 4.2.99.9
   H2O + O-Succinyl-L-homoserine => NH3 + Succinate + H+ + 2-Oxobutyrate  (cytosol)

27. O-Succinyl-L-homoserine succinate-lyase (adding cysteine), EC 2.5.1.48, 4.2.99.9, 2.5.1.-
   H2S + O-Succinyl-L-homoserine => Succinate + H+ + Homocysteine  (cytosol)

28. L-Cystine Lysteine-lyase (deaminating), EC 4.4.1.1, 4.4.1.8
   H2O + L-Cystine <=> NH3 + Pyruvate + Thiocysteine  (cytosol)

29. L-cysteate bisulfite-lyase (deaminating), EC 4.4.1.25
   H2O + L-Cysteate => NH3 + Pyruvate + Sulfite  (cytosol)

30. L-Cysteine L-homocysteine-lyase (deaminating), EC 4.1.99.1, 4.4.1.1, 4.4.1.8
   H2O + L-Cysteine => NH3 + Pyruvate + H2S  (cytosol)

31. O3-Acetyl-L-serine acetate-lyase (adding hydrogen sulfide), EC 2.5.1.47, 2.5.1.65, 4.2.99.8
   H2S + O-Acetyl-L-serine => Acetate + H+ + L-Cysteine  (cytosol)

32. L-Cysteine:oxygen oxidoreductase, EC 1.13.11.20
   O2 + L-Cysteine => H+ + 3-Sulfinoalanine  (cytosol)

Subsystem: Cysteine and methionine metabolism